Fatty acid beta-oxidation in Echinococcus granulosus

Class: Lipid metabolism. Proteins placed by automatic annotation (unreviewed entries).

Member. Genes: EGR_04498 (W6UGM7)
  4,8-dimethylnonanoyl-CoA + (R)-carnitine = O-4,8-dimethylnonanoyl-(R)-carnitine + CoA [RHEA:44860]
